Organism: Capsella rubella
Source: PlantRegMap
Method: promoter motif matches that lie in conserved elements or pass the FunTFBS conservation filter

Targets with a functional binding site (FunTFBS) (96):
Carubv10000099m.g, Carubv10000117m.g, Carubv10000720m.g, Carubv10000823m.g, Carubv10000916m.g, Carubv10001225m.g, Carubv10001244m.g, Carubv10001431m.g, Carubv10001796m.g, Carubv10002067m.g, Carubv10002530m.g, Carubv10003486m.g, Carubv10003878m.g, Carubv10004182m.g, Carubv10004183m.g, Carubv10004454m.g, Carubv10004553m.g, Carubv10004561m.g, Carubv10004646m.g, Carubv10004884m.g, Carubv10005270m.g, Carubv10005325m.g, Carubv10005466m.g, Carubv10005764m.g, Carubv10005992m.g,
Carubv10006579m.g, Carubv10006671m.g, Carubv10006800m.g, Carubv10008230m.g, Carubv10008265m.g, Carubv10008371m.g, Carubv10008669m.g, Carubv10008738m.g, Carubv10008870m.g, Carubv10009072m.g, Carubv10009381m.g, Carubv10009451m.g, Carubv10009533m.g, Carubv10009599m.g, Carubv10009719m.g, Carubv10009762m.g, Carubv10009825m.g, Carubv10009960m.g, Carubv10010116m.g, Carubv10010355m.g, Carubv10010574m.g, Carubv10010712m.g, Carubv10010961m.g, Carubv10011044m.g, Carubv10011093m.g,
Carubv10011200m.g, Carubv10011741m.g, Carubv10011995m.g, Carubv10012971m.g, Carubv10013185m.g, Carubv10013237m.g, Carubv10013312m.g, Carubv10013369m.g, Carubv10013404m.g, Carubv10013546m.g, Carubv10013625m.g, Carubv10013670m.g, Carubv10013856m.g, Carubv10013971m.g, Carubv10014211m.g, Carubv10014797m.g, Carubv10014969m.g, Carubv10015212m.g, Carubv10016323m.g, Carubv10016476m.g, Carubv10016642m.g, Carubv10016990m.g, Carubv10018516m.g, Carubv10018518m.g, Carubv10019254m.g,
Carubv10019721m.g, Carubv10019828m.g, Carubv10020107m.g, Carubv10020219m.g, Carubv10020345m.g, Carubv10020674m.g, Carubv10022655m.g, Carubv10022689m.g, Carubv10022703m.g, Carubv10022831m.g, Carubv10022847m.g, Carubv10023424m.g, Carubv10023426m.g, Carubv10023582m.g, Carubv10023588m.g, Carubv10023678m.g, Carubv10025480m.g, Carubv10025755m.g, Carubv10026226m.g, Carubv10027097m.g, Carubv10027175m.g

Targets with a motif in a conserved element (90):
Carubv10023319m.g, Carubv10009458m.g, Carubv10022663m.g, Carubv10017696m.g, Carubv10000428m.g, Carubv10013726m.g, Carubv10002570m.g, Carubv10019703m.g, Carubv10026142m.g, Carubv10002552m.g, Carubv10004248m.g, Carubv10027045m.g, Carubv10015587m.g, Carubv10006121m.g, Carubv10008896m.g, Carubv10016893m.g, Carubv10011929m.g, Carubv10001867m.g, Carubv10010113m.g, Carubv10016260m.g, Carubv10023864m.g, Carubv10018154m.g, Carubv10005178m.g, Carubv10000418m.g, Carubv10005960m.g,
Carubv10004304m.g, Carubv10025547m.g, Carubv10013229m.g, Carubv10015934m.g, Carubv10004246m.g, Carubv10015873m.g, Carubv10018450m.g, Carubv10005296m.g, Carubv10010766m.g, Carubv10016050m.g, Carubv10017946m.g, Carubv10012723m.g, Carubv10011697m.g, Carubv10016881m.g, Carubv10019450m.g, Carubv10004713m.g, Carubv10010148m.g, Carubv10008798m.g, Carubv10020802m.g, Carubv10003374m.g, Carubv10009142m.g, Carubv10006348m.g, Carubv10017860m.g, Carubv10003445m.g, Carubv10014107m.g,
Carubv10008751m.g, Carubv10022726m.g, Carubv10013347m.g, Carubv10023595m.g, Carubv10011192m.g, Carubv10007631m.g, Carubv10024379m.g, Carubv10001498m.g, Carubv10014004m.g, Carubv10002189m.g, Carubv10024929m.g, Carubv10005095m.g, Carubv10017184m.g, Carubv10009992m.g, Carubv10019119m.g, Carubv10020681m.g, Carubv10021371m.g, Carubv10019190m.g, Carubv10003925m.g, Carubv10019099m.g, Carubv10011187m.g, Carubv10021011m.g, Carubv10002583m.g, Carubv10009708m.g, Carubv10005509m.g,
Carubv10007545m.g, Carubv10000205m.g, Carubv10004296m.g, Carubv10014425m.g, Carubv10017628m.g, Carubv10022614m.g, Carubv10000465m.g, Carubv10011135m.g, Carubv10020747m.g, Carubv10015222m.g, Carubv10019533m.g, Carubv10026429m.g, Carubv10025164m.g, Carubv10025636m.g, Carubv10022560m.g

Regulon: Carubv10001850m.g targets
